Pyridoxal 5'-phosphate biosynthesis in Paenibacillus antri

Class: Cofactor biosynthesis. Proteins placed by automatic annotation (unreviewed entries).

Member: pyridoxal 5'-phosphate synthase (glutamine hydrolyzing) (EC 4.3.3.6). Genes: pdxS (FE782_19150, A0A5R9G4E3)
  aldehydo-D-ribose 5-phosphate + D-glyceraldehyde 3-phosphate + L-glutamine = pyridoxal 5'-phosphate + L-glutamate + phosphate + 3 H2O + H(+) [RHEA:31507]
Member: pyridoxal 5'-phosphate synthase (glutamine hydrolyzing) (EC 4.3.3.6); glutaminase (EC 3.5.1.2). Genes: pdxT (FE782_19155, A0A5R9G8R3)
  aldehydo-D-ribose 5-phosphate + D-glyceraldehyde 3-phosphate + L-glutamine = pyridoxal 5'-phosphate + L-glutamate + phosphate + 3 H2O + H(+) [RHEA:31507]
  L-glutamine + H2O = L-glutamate + NH4(+) [RHEA:15889]
